Organism: Glycine max
Source: PlantRegMap
Method: promoter motif matches that lie in conserved elements or pass the FunTFBS conservation filter

Targets with a functional binding site (FunTFBS) (51):
Glyma.05G021300 Glyma.03G028800 Glyma.07G041600 Glyma.19G064300 Glyma.04G147700 Glyma.02G049500 Glyma.01G242900 Glyma.02G052400 Glyma.05G122100 Glyma.02G253500 Glyma.07G219500 Glyma.06G209000 Glyma.03G166700 Glyma.02G144700 Glyma.14G102300 Glyma.08G076900 Glyma.12G212300 Glyma.05G059900 Glyma.13G105600 Glyma.05G036400 Glyma.01G138300 Glyma.14G062900 Glyma.10G209800 Glyma.11G224900 Glyma.16G008900
Glyma.15G158600 Glyma.07G149200 Glyma.04G075800 Glyma.08G045100 Glyma.09G273800 Glyma.10G037600 Glyma.02G214000 Glyma.10G223100 Glyma.18G213000 Glyma.09G035300 Glyma.18G083500 Glyma.09G036200 Glyma.02G048900 Glyma.11G231300 Glyma.20G047300 Glyma.17G079100 Glyma.04G237700 Glyma.06G163700 Glyma.10G250400 Glyma.09G038100 Glyma.03G255800 Glyma.10G267200 Glyma.16G129000 Glyma.12G091700 Glyma.16G123900
Glyma.13G063100

Targets with a motif in a conserved element (260):
Glyma.01G014800, Glyma.01G055100, Glyma.01G068700, Glyma.01G075200, Glyma.01G086000, Glyma.01G089700, Glyma.01G113300, Glyma.01G118400, Glyma.01G203800, Glyma.02G003700, Glyma.02G029400, Glyma.02G085000, Glyma.02G092700, Glyma.02G125200, Glyma.02G125300, Glyma.02G126100, Glyma.02G129000, Glyma.02G132800, Glyma.02G149700, Glyma.02G157500, Glyma.02G164500, Glyma.02G166600, Glyma.02G195700, Glyma.02G200300, Glyma.02G244800,
Glyma.02G248600, Glyma.02G251900, Glyma.02G254400, Glyma.02G270300, Glyma.02G300000, Glyma.03G017200, Glyma.03G063100, Glyma.03G076900, Glyma.03G110300, Glyma.03G113000, Glyma.03G116700, Glyma.03G133900, Glyma.03G162400, Glyma.03G170700, Glyma.03G216600, Glyma.03G221200, Glyma.03G234600, Glyma.03G245900, Glyma.03G252300, Glyma.03G260900, Glyma.04G038800, Glyma.04G050700, Glyma.04G067600, Glyma.04G072500, Glyma.04G081800,
Glyma.04G083400, Glyma.04G090800, Glyma.04G091900, Glyma.04G092000, Glyma.04G105900, Glyma.04G192300, Glyma.04G210400, Glyma.04G255400, Glyma.05G008400, Glyma.05G015600, Glyma.05G020300, Glyma.05G022400, Glyma.05G077800, Glyma.05G085800, Glyma.05G093100, Glyma.05G165500, Glyma.05G241800, Glyma.06G008300, Glyma.06G039800, Glyma.06G083500, Glyma.06G092500, Glyma.06G092600, Glyma.06G093700, Glyma.06G093800, Glyma.06G113600,
Glyma.06G178000, Glyma.06G268200, Glyma.06G297000, Glyma.07G018500, Glyma.07G061200, Glyma.07G078400, Glyma.07G092500, Glyma.07G178800, Glyma.07G237200, Glyma.07G245300, Glyma.08G015900, Glyma.08G018600, Glyma.08G049300, Glyma.08G093700, Glyma.08G107900, Glyma.08G114000, Glyma.08G170200, Glyma.08G172000, Glyma.08G203600, Glyma.08G215800, Glyma.08G253200, Glyma.08G270400, Glyma.08G280400, Glyma.08G307100, Glyma.08G320000,
Glyma.08G332000, Glyma.09G029300, Glyma.09G046300, Glyma.09G076100, Glyma.09G108600, Glyma.09G108900, Glyma.09G113300, Glyma.09G125000, Glyma.09G158200, Glyma.09G170500, Glyma.09G183700, Glyma.09G188900, Glyma.09G193900, Glyma.09G194000, Glyma.09G207300, Glyma.09G222500, Glyma.09G238500, Glyma.09G243200, Glyma.10G024900, Glyma.10G071900, Glyma.10G098800, Glyma.10G115700, Glyma.10G147200, Glyma.10G183800, Glyma.10G201600,
Glyma.10G206300, Glyma.10G221600, Glyma.10G224200, Glyma.10G242900, Glyma.10G243000, Glyma.10G246200, Glyma.10G250700, Glyma.10G273800, Glyma.11G012200, Glyma.11G054200, Glyma.11G061600, Glyma.11G068900, Glyma.11G073300, Glyma.11G079900, Glyma.11G093700, Glyma.11G114300, Glyma.11G147200, Glyma.11G149400, Glyma.11G182500, Glyma.11G197500, Glyma.11G213200, Glyma.11G213400, Glyma.11G218300, Glyma.11G226800, Glyma.11G250800,
Glyma.12G020200, Glyma.12G071200, Glyma.12G108100, Glyma.12G129700, Glyma.12G163300, Glyma.12G206300, Glyma.12G206400, Glyma.12G242400, Glyma.13G001400, Glyma.13G005500, Glyma.13G056900, Glyma.13G108500, Glyma.13G112900, Glyma.13G127400, Glyma.13G173000, Glyma.13G185700, Glyma.13G237300, Glyma.13G240100, Glyma.13G243700, Glyma.13G254500, Glyma.13G361700, Glyma.13G371300, Glyma.14G046800, Glyma.14G082100, Glyma.14G099500,
Glyma.14G124200, Glyma.14G129600, Glyma.14G133300, Glyma.14G135700, Glyma.14G198100, Glyma.14G200400, Glyma.15G012100, Glyma.15G017300, Glyma.15G034300, Glyma.15G035300, Glyma.15G039900, Glyma.15G083300, Glyma.15G112600, Glyma.15G120500, Glyma.15G135100, Glyma.15G177200, Glyma.15G187200, Glyma.15G225400, Glyma.15G250000, Glyma.15G255400, Glyma.16G029800, Glyma.16G055600, Glyma.16G067600, Glyma.16G108000, Glyma.16G118400,
Glyma.16G121200, Glyma.16G122400, Glyma.16G134200, Glyma.16G186900, Glyma.16G190100, Glyma.17G019300, Glyma.17G025700, Glyma.17G036500, Glyma.17G052200, Glyma.17G062200, Glyma.17G065900, Glyma.17G077300, Glyma.17G083200, Glyma.17G116700, Glyma.17G149100, Glyma.17G157500, Glyma.17G170000, Glyma.17G186600, Glyma.17G202100, Glyma.17G206000, Glyma.17G209300, Glyma.18G002000, Glyma.18G017600, Glyma.18G075000, Glyma.18G092400,
Glyma.18G119100, Glyma.18G119700, Glyma.18G122500, Glyma.18G183300, Glyma.18G223600, Glyma.18G251400, Glyma.18G257200, Glyma.18G273600, Glyma.18G275800, Glyma.18G281900, Glyma.18G289700, Glyma.19G029400, Glyma.19G059500, Glyma.19G059600, Glyma.19G060400, Glyma.19G064000, Glyma.19G071500, Glyma.19G072600, Glyma.19G089700, Glyma.19G102900, Glyma.19G124400, Glyma.19G136200, Glyma.19G249900, Glyma.20G031900, Glyma.20G058700,
Glyma.20G069000, Glyma.20G148500, Glyma.20G170700, Glyma.20G184300, Glyma.20G188800, Glyma.20G246700, Glyma.U006300, Glyma.U017800, Glyma.U020000, Glyma.U039200

Regulon: Glyma.07G007200 targets
